Galactose metabolism - Halorubrum sp. PV6
KEGG pathway halp00052
Organism: Halorubrum sp. PV6 (Prokaryotes > Archaea > Methanobacteriota > Halorubrum)
Derived from the reference map by orthology, which does not show that the pathway is active here.
Class: Metabolism > Carbohydrate metabolism

[Reactions]
  UDP-alpha-D-galactose <=> UDP-glucose. UDP-glucose <=> UDP-alpha-D-galactose (R00291, EC 5.1.3.2). Catalysed by UDP-glucose 4-epimerase: DOS48_13000, DOS48_08335, DOS48_05040, DOS48_05235.
  D-Galactonate => 2-Dehydro-3-deoxy-D-galactonate. D-Galactonate <=> 2-Dehydro-3-deoxy-D-galactonate + H2O (R03033, EC 4.2.1.140, 4.2.1.6). Catalysed by galactonate dehydratase: DOS48_10030; gluconate/galactonate dehydratase: DOS48_06235.
  alpha-D-Glucose <=> alpha-D-Glucose 6-phosphate. ATP + alpha-D-Glucose <=> ADP + alpha-D-Glucose 6-phosphate (R01786, EC 2.7.1.2). Catalysed by glucokinase: DOS48_00220.
  Galactan => D-Galactose. Galactan + H2O <=> D-Galactose + Galactan (R01105, EC 3.2.1.23). Catalysed by beta-galactosidase: DOS48_14110.
  Sucrose => D-Glucose + D-Fructose. Sucrose + H2O <=> D-Fructose + D-Glucose (R00801, EC 3.2.1.10, 3.2.1.26). Catalysed by oligo-1,6-glucosidase: DOS48_12565; beta-fructofuranosidase: DOS48_12615.
  Raffinose => Melibiose. Raffinose + H2O <=> Melibiose + D-Fructose (R02410, EC 3.2.1.26). Catalysed by beta-fructofuranosidase: DOS48_12615.
  Stachyose => D-Gal alpha 1->6D-Gal alpha 1->6D-Glucose. Stachyose + H2O <=> D-Gal alpha 1->6D-Gal alpha 1->6D-Glucose + D-Fructose (R03635, EC 3.2.1.26). Catalysed by beta-fructofuranosidase: DOS48_12615.
  D-Glucose 1-phosphate <=> alpha-D-Glucose 6-phosphate (R00959, EC 5.4.2.2). Catalysed by phosphomannomutase / phosphoglucomutase: glmM (DOS48_11345).

[Compounds on the reference map, across all species]
UDP-glucose; D-Glucose; UDP-alpha-D-galactose; D-Fructose 6-phosphate; Sucrose; D-Fructose; D-Glucose 1-phosphate; Glycerone phosphate; Glycerol; D-Glyceraldehyde 3-phosphate; D-Galactose; myo-Inositol; D-Mannose; Lactose; alpha-D-Glucose; alpha-D-Galactose 1-phosphate; Raffinose; D-Glyceraldehyde; alpha-D-Glucose 6-phosphate; D-Sorbitol; D-Tagatose; D-Galactonate; alpha-D-Galactose; D-Tagatose 6-phosphate; D-Galactose 6-phosphate; N-Acetyl-D-galactosamine; 2-Dehydro-3-deoxy-D-galactonate; alpha-D-Galactosyl-(1->3)-1D-myo-inositol; 2-Dehydro-3-deoxy-6-phospho-D-galactonate; Stachyose; Galactitol; D-Galactosamine; D-Galactono-1,5-lactone; D-Galactono-1,4-lactone; UDP-alpha-D-galactofuranose; D-Tagatose 1,6-bisphosphate; Lactose 6'-phosphate; Melibiitol; Epimelibiose; 3-beta-D-Galactosyl-sn-glycerol; Melibiose; D-Gal alpha 1->6D-Gal alpha 1->6D-Glucose; Galactan; Galactitol 1-phosphate; N-Acetyl-D-galactosamine 6-phosphate; D-Galactosamine 6-phosphate

[Related pathways]
  Glycolysis / Gluconeogenesis; Pentose phosphate pathway; Pentose and glucuronate interconversions; Fructose and mannose metabolism; Amino sugar and nucleotide sugar metabolism
